Transport, extracellular in Legionella longbeachae NSW150
Subsystem of EMBL GEMs Legionella longbeachae NSW150, a genome-scale metabolic model of Legionella longbeachae NSW150. It holds 30 reactions and 16 genes.
The model file names no subsystems; reactions are grouped by the subsystem or pathway that their identifiers have in BiGG, VMH, KEGG or MetaCyc, so a group may be only a fragment of its pathway.

reaction | equation | compartment | EC | gene rule | PMID
4 aminobutyrate reversible transport in via proton symport | 4-Aminobutanoate [extracellular space] + H+ [extracellular space] <-> 4-Aminobutanoate [cytosol] + H+ [cytosol] | several | - | LLO_RS15125 | -
Acetoacetate transport via proton symport | Acetoacetate [extracellular space] + H+ [extracellular space] <-> Acetoacetate [cytosol] + H+ [cytosol] | several | - | - | -
Acetaldehyde reversible transport | Acetaldehyde [extracellular space] <-> Acetaldehyde [cytosol] | several | - | none (spontaneous) | -
2 oxoglutarate reversible transport via symport | 2-Oxoglutarate [extracellular space] + H+ [extracellular space] <-> 2-Oxoglutarate [cytosol] + H+ [cytosol] | several | - | LLO_RS16130 | -
L arganine reversible transport via proton symport | L-Arginine [extracellular space] + H+ [extracellular space] -> L-Arginine [cytosol] + H+ [cytosol] | several | - | WP_003632400.1 or LLO_RS00305 | -
Aspartate transport via proton symport (2 H) | L-Aspartate [extracellular space] + 2 H+ [extracellular space] -> L-Aspartate [cytosol] + 2 H+ [cytosol] | several | - | dctA | -
Benzoate transport (diffusion) | Benzoate [extracellular space] <-> Benzoate [cytosol] | several | - | none (spontaneous) | -
CO2 transporter via diffusion | CO2 [extracellular space] <-> CO2 [cytosol] | several | - | none (spontaneous) | -
Fumarate transport via proton symport (2 H) | Fumarate [extracellular space] + 2 H+ [extracellular space] -> Fumarate [cytosol] + 2 H+ [cytosol] | several | - | dctA | -
D-glucose transport in via proton symport | D-Glucose [extracellular space] + H+ [extracellular space] -> D-Glucose [cytosol] + H+ [cytosol] | several | - | LLO_RS11370 | -
Glyceraldehyde facilitated diffusion | D-Glyceraldehyde [extracellular space] <-> D-Glyceraldehyde [cytosol] | several | - | - | -
H2O transport via diffusion | H2O [extracellular space] <-> H2O [cytosol] | several | - | none (spontaneous) | -
H2St | Hydrogen sulfide [extracellular space] <-> Hydrogen sulfide [cytosol] | several | - | none (spontaneous) | -
L-idonate transport via proton symport, reversible | H+ [extracellular space] + L-Idonate [extracellular space] <-> H+ [cytosol] + L-Idonate [cytosol] | several | 3.6.3 | - | -
Potassium reversible transport  via proton symport | H+ [extracellular space] + Potassium [extracellular space] -> H+ [cytosol] + Potassium [cytosol] | several | - | WP_003631569.1 or LLO_RS10355 or LLO_RS09005 | -
L lactate reversible transport via proton symport | H+ [extracellular space] + L-Lactate [extracellular space] <-> H+ [cytosol] + L-Lactate [cytosol] | several | - | - | -
L lysine reversible transport via proton symport | H+ [extracellular space] + L-Lysine [extracellular space] -> H+ [cytosol] + L-Lysine [cytosol] | several | - | LLO_RS07995 | -
Malate transport via proton symport (2 H) | 2 H+ [extracellular space] + L-Malate [extracellular space] -> 2 H+ [cytosol] + L-Malate [cytosol] | several | - | dctA | -
Sodium proton antiporter  HNA is 11 | Sodium [cytosol] + H+ [extracellular space] -> H+ [cytosol] + Sodium [extracellular space] | several | - | LLO_RS15730 or LLO_RS09580 | -
Ammonia reversible transport | Ammonium [extracellular space] <-> Ammonium [cytosol] | several | - | none (spontaneous) | -
NO transport (diffusion) | Nitric oxide [extracellular space] <-> Nitric oxide [cytosol] | several | - | - | -
O2 transport  diffusion | O2 [extracellular space] <-> O2 [cytosol] | several | - | none (spontaneous) | -
Phosphate reversible transport via symport | H+ [extracellular space] + Phosphate [extracellular space] <-> H+ [cytosol] + Phosphate [cytosol] | several | - | LLO_RS00320 or LLO_RS13900 | -
L proline reversible transport via proton symport | H+ [extracellular space] + L-Proline [extracellular space] <-> H+ [cytosol] + L-Proline [cytosol] | several | - | LLO_RS16130 | -
Putrescine/ornithine antiporter | Ornithine [cytosol] + Putrescine [extracellular space] <-> Putrescine [cytosol] + Ornithine [extracellular space] | several | - | LLO_RS07995 | -
Pyridoxine transport via diffusion | Pyridoxine [extracellular space] <-> Pyridoxine [cytosol] | several | - | - | -
SO4t4 2 | 2 Sodium [extracellular space] + Sulfate [extracellular space] -> 2 Sodium [cytosol] + Sulfate [cytosol] | several | - | WP_003634323.1 | -
Spermidine transport out via proton antiport | Spermidine [cytosol] + H+ [extracellular space] -> H+ [cytosol] + Spermidine [extracellular space] | several | - | LLO_RS02690 | -
Citrate transport via succinate antiport | Succinate [cytosol] + Citrate [extracellular space] -> Citrate [cytosol] + Succinate [extracellular space] | several | - | - | -
Succinate transport via proton symport (2 H) | 2 H+ [extracellular space] + Succinate [extracellular space] -> 2 H+ [cytosol] + Succinate [cytosol] | several | - | dctA | -

Genes: LLO_RS15125, LLO_RS16130, WP_003632400.1, LLO_RS00305, dctA, LLO_RS11370, WP_003631569.1, LLO_RS10355, LLO_RS09005, LLO_RS07995, LLO_RS15730, LLO_RS09580, LLO_RS00320, LLO_RS13900, WP_003634323.1, LLO_RS02690